MapMan bin: RNA biosynthesis > transcriptional regulation > transcription factor (C3H-ZF)
Species: Beta vulgaris subsp. vulgaris
Database: MapMan bin assignment (MapMan store resource 534)
Identifier: 15.5.16
Parent bin: RNA biosynthesis > transcriptional regulation

Genes assigned to this bin (35):
- bv1_020020_dmnk
- bv1_022010_satd
- bv2_027340_gixg
- bv2_040900_fudj
- bv2_044790_ttmh
- bv2_046210_mrcu
- bv3_049590_ztko
- bv3_060310_cykg
- bv3_066240_pcmh
- bv4_071660_siif
- bv4_075180_sasn
- bv4_082120_ascg
- bv4_090010_ddkk
- bv5_102030_ozsw
- bv6_129980_jqco
- bv6_132950_zmxt
- bv6_143120_ztqc
- bv7_164470_cqmf
- bv7_179540_ptjg
- bv8_182710_pxhe
- bv8_191380_zjjc
- bv8_191390_hcgd
- bv8_199150_dpsq
- bv9_204300_zmfg
- bv9_208060_feno
- bv9_208480_oekr
- bv9_219880_guqg
- bv_001660_ufqc
- bv_007130_qymp
- bv_008480_ntna
- bv_013890_qozt
- bv_019070_phsj
- bv_020640_hzaw
- bv_025340_oumk
- bv_039150_capj
